Target: hsa-miR-185
Organism: Homo sapiens
Evidence: text mining, prediction, high-throughput screens or automatic expansion of pathway diagrams; not curated as such by hand
Identifier: MIMAT0000455

Text-mined or predicted regulation:
Transcription factors without a cited paper, each regulates transcription of hsa-miR-185: GATA1, GATA2, SETDB1, TAL1 [ENCODE]